A KEGG organism pathway
Organism: Tenacibaculum vairaonense (Prokaryotes > Bacteria > Bacteroidota > Tenacibaculum)
Genes are placed on KEGG's reference pathway by orthology. The organism may not use every step.
Only part of this genome's gene assignments is listed here.

[Reactions]
3-Oxo-OPC8-CoA => OPC6-CoA. OPC6-CoA + Acetyl-CoA <=> CoA + 3-Oxo-OPC8-CoA (R07891, EC 2.3.1.16). Catalysed by acetyl-CoA acyltransferase: fadA (T19A02B_2266).
3-Oxo-OPC6-CoA => OPC4-CoA. OPC4-CoA + Acetyl-CoA <=> CoA + 3-Oxo-OPC6-CoA (R07895, EC 2.3.1.16). Catalysed by acetyl-CoA acyltransferase: fadA.
3-Oxo-OPC4-CoA => (+)-7-Isojasmonic acid CoA. (+)-7-Isojasmonic acid CoA + Acetyl-CoA <=> CoA + 3-Oxo-OPC4-CoA (R07899, EC 2.3.1.16). Catalysed by acetyl-CoA acyltransferase: fadA.

This pathway is alpha-Linolenic acid metabolism - Tenacibaculum vairaonense.
KEGG pathway tvai00592
Class: Metabolism > Lipid metabolism
